A KEGG organism pathway
Organism: Methylophilus medardicus (Prokaryotes > Bacteria > Betaproteobacteria > Methylophilus)
Genes are placed on KEGG's reference pathway by orthology. The organism may not use every step.
Only part of this genome's gene assignments is listed here.

Genes:
  fliG (FIU01_07220): flagellar motor switch protein FliG [K02410]
  fliM (FIU01_07190): flagellar motor switch protein FliM [K02416]
  fliN (FIU01_07185): flagellar motor switch protein FliN [K02417]
  cheD (FIU01_06260): chemotaxis protein CheD [K03411; EC 3.5.1.44]
  FIU01_06265: chemotaxis response regulator protein-glutamate methylesterase [K03412; EC 3.1.1.61, 3.5.1.44]
  cheZ (FIU01_06275): chemotaxis protein CheZ [K03414]

The pathway described above: Bacterial chemotaxis - Methylophilus medardicus
KEGG pathway mmec02030
Class: Cellular Processes > Cell motility
